MapMan bin: Clade-specific metabolism > Brassicaceae > glucosinolate biosynthesis
Species: Selaginella moellendorffii
Database: MapMan bin assignment (PLAZA 5.0)
Identifier: 30.1.1
Parent bin: Clade-specific metabolism > Brassicaceae
Child terms with annotated genes: Clade-specific metabolism > Brassicaceae > glucosinolate biosynthesis > methylthioalkylmalate isomerase heterodimer (3); Clade-specific metabolism > Brassicaceae > glucosinolate biosynthesis > methylthioalkylmalate dehydrogenase (IPMDH) (1); Clade-specific metabolism > Brassicaceae > glucosinolate biosynthesis > gamma-glutamyl peptidase (1)

Clade-specific metabolism > Brassicaceae > glucosinolate biosynthesis > methylthioalkylmalate isomerase heterodimer (3):
- SMO235G0067
- SMO274G0039
- SMO347G0250

Clade-specific metabolism > Brassicaceae > glucosinolate biosynthesis > methylthioalkylmalate dehydrogenase (IPMDH) (1):
SMO201G0043

Clade-specific metabolism > Brassicaceae > glucosinolate biosynthesis > gamma-glutamyl peptidase (1):
SMO203G0124
